Pyruvate metabolism in Sneathiella glossodoripedis JCM 23214
Subsystem of EMBL GEMs Sneathiella glossodoripedis JCM 23214, a genome-scale metabolic model of Sneathiella glossodoripedis JCM 23214. It holds 6 reactions and 7 genes.
The model file names no subsystems; reactions are grouped by the subsystem or pathway that their identifiers have in BiGG, VMH, KEGG or MetaCyc, so a group may be only a fragment of its pathway.

- Acetate + ATP + Coenzyme A => Acetyl-CoA + AMP + Diphosphate in the cytosol. Acetyl-CoA synthetase (EC 6.2.1.1), encoded by WP_025899178.1 or WP_025899634.1.
- L-Lactate <=> D-Lactate in the cytosol. Lactate racemase (EC 5.1.2.1), no gene assigned.
- Reduced glutathione + D-Lactaldehyde + Nicotinamide adenine dinucleotide <=> H+ + (R)-S-Lactoylglutathione + Nicotinamide adenine dinucleotide - reduced in the cytosol. D-Lactaldehyde NAD+ oxidoreductase (glutathione-formylating), encoded by WP_025898630.1 or WP_025899956.1.
- H+ + Pyruvate => Acetaldehyde + CO2 in the cytosol. Pyruvate decarboxylase (EC 4.1.1.1), encoded by WP_025898630.1.
- Acetaldehyde + H+ + Nicotinamide adenine dinucleotide - reduced => Ethanol + Nicotinamide adenine dinucleotide in the cytosol. Alcohol dehydrogenase  reverse rxn  acetaldehyde   ethanol (EC 1.1.1.71), encoded by WP_025897693.1 or WP_025898390.1 or WP_025899118.1.
- Ethanol + Nicotinamide adenine dinucleotide <=> Acetaldehyde + H+ + Nicotinamide adenine dinucleotide - reduced in the cytosol. Alcohol dehydrogenase (ethanol) (EC 1.1.1.71), encoded by WP_025897693.1 or WP_025898390.1 or WP_025898630.1 or WP_025899118.1 or WP_025899956.1.